allantoin degradation to ureidoglycolate II (ammonia producing)

Organism: Solanum tuberosum
Source: PotatoCyc table of 20230103 (computationally predicted pathway/genome database)

Reactions in order:
1. (S)-(+)-allantoin [out] + H+ [out] => (S)-(+)-allantoin [in] + H+ [in] (TRANS-RXN0-444; location: inner membrane (sensu Gram-negative Bacteria))
   no enzyme is linked to this step in the database
2. (S)-(+)-allantoin + H2O => H+ + allantoate (EC 3.5.2.5; ALLANTOINASE-RXN)
   enzyme: allantoinase, encoded by Soltu.DM.02G017810
3. 2 H+ + allantoate + H2O => (S)-ureidoglycine + ammonium + CO2 (EC 3.5.3.9; ALLANTOATE-DEIMINASE-RXN)
   enzyme: allantoate amidohydrolase, encoded by Soltu.DM.02G011170
4. (S)-ureidoglycine + H2O => (S)-ureidoglycolate + ammonium (EC 3.5.3.26; URUR-RXN)
   enzyme: (S)-ureidoglycine aminohydrolase, encoded by Soltu.DM.08G023770

Genes (3): Soltu.DM.02G017810, Soltu.DM.02G011170, Soltu.DM.08G023770

Identifier: PWY-5698
Pathway class: Allantoin Degradation
Part of: allantoin degradation to glyoxylate II
Evidence in the reference record: experimental

Summary (from the reference record of this pathway):
Many organisms that degrade (S)-(+)-allantoin do so with the concomitant production of ammonia. There are two steps in which ammonia can form during allantoin degradation, and the first of them is the conversion of allantoate to (S)-ureidoglycolate by the enzyme allantoate amidohydrolase, which occurs via the intermediate a (-)-ureidoglycine. Other organisms can perform this conversion in a single step with production of urea (see allantoin degradation to ureidoglycolate I (urea producing)).
